Galactose metabolism in Microcystis panniformis FACHB-1757

Class: Carbohydrate metabolism. Proteins placed by automatic annotation (unreviewed entries).

Member: UDP-glucose 4-epimerase (EC 5.1.3.2). Genes: VL20_2148 (A0A0K1RZE0)
  UDP-alpha-D-glucose = UDP-alpha-D-galactose [RHEA:22168]
